Squalene and cholesterol synthesis in Staphylococcus lentus ERR2221130
Subsystem of AGORA2 Staphylococcus lentus ERR2221130, a genome-scale metabolic model of Staphylococcus lentus ERR2221130, version 2.01. It holds 5 reactions and 5 genes.

1. Hydroxymethylglutaryl CoA synthase (HMGCOAS), EC 2.3.3.10
   CoA + H+ + Hydroxymethylglutaryl-CoA <=> Acetoacetyl-CoA + Acetyl-CoA + H2O  (cytosol)
   Genes: ERR2221130.contigs.RAST.CDS.1498

2. Mevalonate Kinase (ATP) Cytosol (MEVK1c)
   ATP + (R)-mevalonate => (R)-5-phosphonatomevalonate(3-) + ADP + H+  (cytosol)
   Genes: ERR2221130.contigs.RAST.CDS.1552

3. Phosphomevalonate Kinase, Cytosol (PMEVKc)
   (R)-5-phosphonatomevalonate(3-) + ATP => (R)-5-Diphosphomevalonate + ADP  (cytosol)
   Genes: ERR2221130.contigs.RAST.CDS.1550

4. Diphosphomevalonate Decarboxylase, Cytosol (DPMVDc)
   (R)-5-Diphosphomevalonate + ATP => ADP + CO2 + Isopentenyl diphosphate + phosphate  (cytosol)
   Genes: ERR2221130.contigs.RAST.CDS.1551

5. Isopentenyl-Diphosphate D-Isomerase (IPDDI), EC 5.3.3.2
   Isopentenyl diphosphate <=> Dimethylallyl diphosphate  (cytosol)
   Genes: ERR2221130.contigs.RAST.CDS.1554

Genes: ERR2221130.contigs.RAST.CDS.1551, ERR2221130.contigs.RAST.CDS.1498, ERR2221130.contigs.RAST.CDS.1554, ERR2221130.contigs.RAST.CDS.1552, ERR2221130.contigs.RAST.CDS.1550